MapMan bin: RNA biosynthesis > RNA polymerase II-dependent transcription > transcription initiation > TFIIf basal transcription factor heterodimer
Species: Cucumis sativus L.
Database: MapMan bin assignment (PLAZA 5.0)
Identifier: 15.3.3.4
Parent bin: RNA biosynthesis > RNA polymerase II-dependent transcription > transcription initiation
Child terms with annotated genes: RNA biosynthesis > RNA polymerase II-dependent transcription > transcription initiation > TFIIf basal transcription factor heterodimer > subunit alpha (1); RNA biosynthesis > RNA polymerase II-dependent transcription > transcription initiation > TFIIf basal transcription factor heterodimer > subunit beta (2)

RNA biosynthesis > RNA polymerase II-dependent transcription > transcription initiation > TFIIf basal transcription factor heterodimer > subunit alpha (1):
CsaV3_3G028740

RNA biosynthesis > RNA polymerase II-dependent transcription > transcription initiation > TFIIf basal transcription factor heterodimer > subunit beta (2):
- CsaV3_5G025800
- CsaV3_2G029190
